Citric Acid Cycle in Chryseobacterium vrystaatense LMG 22846
Subsystem of EMBL GEMs Chryseobacterium vrystaatense LMG 22846, a genome-scale metabolic model of Chryseobacterium vrystaatense LMG 22846. It holds 13 reactions and 15 genes.
The model file names no subsystems; reactions are grouped by the subsystem or pathway that their identifiers have in BiGG, VMH, KEGG or MetaCyc, so a group may be only a fragment of its pathway.

1. Oxoglutarate dehydrogenase (dihydrolipoamide S-succinyltransferase), EC 2.3.1.61
   Coenzyme A + S Succinyldihydrolipoamide -> Succinyl-CoA + Dihydrolipoamide  (cytosol)
   Genes: WP_034745210.1

2. Succinyl-CoA synthetase (ADP-forming), EC 6.2.1.5
   ATP + Coenzyme A + Succinate <-> ADP + Phosphate + Succinyl-CoA  (cytosol)
   Genes: WP_034704619.1 and WP_034749225.1

3. Fumarase, EC 4.2.1.2
   Fumarate + H2O <-> L-Malate  (cytosol)
   Genes: WP_034740083.1 or WP_034740085.1

4. Malate dehydrogenase, EC 1.1.1.37
   L-Malate + Nicotinamide adenine dinucleotide <-> H+ + Nicotinamide adenine dinucleotide - reduced + Oxaloacetate  (cytosol)
   Genes: WP_034743119.1 or WP_034745431.1

5. Citrate synthase, EC 2.3.3.3
   Acetyl-CoA + H2O + Oxaloacetate -> Citrate + Coenzyme A + H+  (cytosol)
   Genes: WP_034738739.1

6. Aconitase, EC 4.2.1.3
   Citrate <-> Isocitrate  (cytosol)
   Genes: WP_034740244.1 or WP_034740246.1

7. Aconitase (half-reaction B, Isocitrate hydro-lyase), EC 4.2.1.3
   Cis-Aconitate + H2O <-> Isocitrate  (cytosol)
   Genes: WP_034740246.1

8. Isocitrate dehydrogenase (NADP), EC 1.1.1.42
   Isocitrate + Nicotinamide adenine dinucleotide phosphate <-> 2-Oxoglutarate + CO2 + Nicotinamide adenine dinucleotide phosphate - reduced  (cytosol)
   Genes: WP_034747282.1

9. 2-Oxogluterate dehydrogenase, EC 2.3.1.61
   2-Oxoglutarate + Coenzyme A + Nicotinamide adenine dinucleotide -> CO2 + Nicotinamide adenine dinucleotide - reduced + Succinyl-CoA  (cytosol)
   Genes: WP_034745210.1 and WP_034745212.1 and WP_034748769.1

10. 2 oxoglutarate decarboxylase, EC 4.1.1.71
   2-Oxoglutarate + H+ -> CO2 + Succinic semialdehyde  (cytosol)
   Genes: WP_034739964.1

11. Aconitase (half-reaction A, Citrate hydro-lyase), EC 4.2.1.3
   Citrate <-> Cis-Aconitate + H2O  (cytosol)
   Genes: WP_034740246.1

12. Malate dehydrogenase (ubiquinone 8 as acceptor)
   L-Malate + Ubiquinone-8 -> Oxaloacetate + Ubiquinol-8  (cytosol)
   Genes: WP_034742158.1

13. Malate dehydrogenase (menaquinone 8 as acceptor)
   L-Malate + Menaquinone 8 -> Menaquinol 8 + Oxaloacetate  (cytosol)
   Genes: WP_034742158.1

Genes: WP_034740244.1, WP_034740246.1, WP_034745210.1, WP_034745212.1, WP_034748769.1, WP_034738739.1, WP_034740083.1, WP_034740085.1, WP_034747282.1, WP_034743119.1, WP_034745431.1, WP_034742158.1, WP_034739964.1, WP_034704619.1, WP_034749225.1